Organism: Mycobacterium scrofulaceum. Proteins placed by automatic annotation (unreviewed entries).

Sub-pathway: XMP from IMP
Step 1 of 1: IMP dehydrogenase (EC 1.1.1.205). Genes: guaB (BST44_16125, A0A1X0KD43)
  IMP + NAD(+) + H2O = XMP + NADH + H(+) [RHEA:11708]

Pathway: XMP biosynthesis via de novo pathway (purine metabolism) in Mycobacterium scrofulaceum.
